Cytoskeleton organisation > microfilament network > myosin microfilament-based motor protein activities > class XI myosin
Selaginella moellendorffii, MapMan bin assignment (PLAZA 5.0)

Identifier: 20.2.4.1
Parent bin: Cytoskeleton organisation > microfilament network > myosin microfilament-based motor protein activities

Genes assigned to this bin (2):
- SMO141G0201
- SMO347G0429
